N-acetylneuraminate degradation in Peptoanaerobacter stomatis

Class: Amino-sugar metabolism. Proteins placed by automatic annotation (unreviewed entries).

Sub-pathway: D-fructose 6-phosphate from N-acetylneuraminate
Step 1 of 5: N-acetylneuraminate lyase (EC 4.1.3.3). Genes: nanA (HMPREF1143_1286, G9XB27)
  aceneuramate = aldehydo-N-acetyl-D-mannosamine + pyruvate [RHEA:23296]
Step 3 of 5: N-acylglucosamine-6-phosphate 2-epimerase (EC 5.1.3.9). Genes: nanE (HMPREF1143_1285, J5WUG0)
  an N-acyl-D-glucosamine 6-phosphate = an N-acyl-D-mannosamine 6-phosphate [RHEA:23932]
Step 5 of 5: glucosamine-6-phosphate deaminase (EC 3.5.99.6). Genes: nagB (HMPREF1143_2297, J6HM73)
  alpha-D-glucosamine 6-phosphate + H2O = beta-D-fructose 6-phosphate + NH4(+) [RHEA:12172]
